One subsystem of AGORA2 Enterococcus faecalis ERR2221251, a genome-scale metabolic model of Enterococcus faecalis ERR2221251, version 2.01: 7 reactions and 13 genes.

reaction | equation | compartment | EC | gene rule | PMID
b-galactosidase | H2O + Lactose -> D-Galactose + D-glucose | cytosol | 3.2.1.23 | ERR2221251.contigs.RAST.CDS.898 | -
Galactokinase | ATP + D-Galactose -> ADP + D-galactopyranose 1-phosphate + H+ | cytosol | 2.7.1.6 | ERR2221251.contigs.RAST.CDS.103 | -
Galactose-1-Phosphate Uridylyltransferase | D-galactopyranose 1-phosphate + H+ + UTP <-> Diphosphate + UDP-D-galactose(2-) | cytosol | 2.7.7.10, 2.7.7.64 | ERR2221251.contigs.RAST.CDS.1747 or ERR2221251.contigs.RAST.CDS.2186 | -
UDPglucose 4-Epimerase | UDPglucose <-> UDP-D-galactose(2-) | cytosol | 5.1.3.2 | ERR2221251.contigs.RAST.CDS.1936 or ERR2221251.contigs.RAST.CDS.2185 or ERR2221251.contigs.RAST.CDS.213 or ERR2221251.contigs.RAST.CDS.1145 or ERR2221251.contigs.RAST.CDS.104 or ERR2221251.contigs.RAST.CDS.1748 | -
UDPglucose-Hexose-1-Phosphate Uridylyltransferase | D-galactopyranose 1-phosphate + UDPglucose <-> D-Glucose 1-phosphate + UDP-D-galactose(2-) | cytosol | 2.7.7.12 | - | -
UTP-Glucose-1-Phosphate Uridylyltransferase | D-Glucose 1-phosphate + H+ + UTP <-> Diphosphate + UDPglucose | cytosol | 2.7.7.9 | ERR2221251.contigs.RAST.CDS.953 | -
Tagatose-bisphosphate aldolase | D-Tagatose 1,6-biphosphate <-> Dihydroxyacetone phosphate + Glyceraldehyde 3-phosphate | cytosol | 4.1.2.40 | ERR2221251.contigs.RAST.CDS.1091 or ERR2221251.contigs.RAST.CDS.896 | -

Genes: ERR2221251.contigs.RAST.CDS.103, ERR2221251.contigs.RAST.CDS.1747, ERR2221251.contigs.RAST.CDS.2186, ERR2221251.contigs.RAST.CDS.953, ERR2221251.contigs.RAST.CDS.898, ERR2221251.contigs.RAST.CDS.1091, ERR2221251.contigs.RAST.CDS.896, ERR2221251.contigs.RAST.CDS.1936, ERR2221251.contigs.RAST.CDS.2185, ERR2221251.contigs.RAST.CDS.213, ERR2221251.contigs.RAST.CDS.1145, ERR2221251.contigs.RAST.CDS.104, ERR2221251.contigs.RAST.CDS.1748

Subsystem: Galactose metabolism